Organism: Malus domestica
Source: MapMan bin assignment (PLAZA 5.0)

Transsulfuration pathway (3):
MD09G1054200, MD12G1093700, MD17G1051900

L-homocysteine S-methyltransferase activities (3):
MD11G1179000, MD12G1008100, MD14G1005500

S-methylmethionine cycle (6):
MD03G1260400, MD00G1181400, MD11G1280700, MD08G1249200, MD16G1043200, MD15G1443800

Salvage pathway (11):
MD02G1094700, MD03G1229100, MD10G1098200, MD10G1098700, MD10G1116600, MD10G1147300, MD11G1249900, MD13G1199600, MD15G1219600, MD16G1199500, MD16G1199600

MapMan bin: Amino acid metabolism > biosynthesis > aspartate family > aspartate-derived amino acids > methionine
Identifier: 4.1.2.2.6
Parent bin: Amino acid metabolism > biosynthesis > aspartate family > aspartate-derived amino acids
Child terms with annotated genes: Amino acid metabolism > biosynthesis > aspartate family > aspartate-derived amino acids > methionine > transsulfuration pathway (3); Amino acid metabolism > biosynthesis > aspartate family > aspartate-derived amino acids > methionine > L-homocysteine S-methyltransferase activities (3); Amino acid metabolism > biosynthesis > aspartate family > aspartate-derived amino acids > methionine > S-methylmethionine cycle (6); Amino acid metabolism > biosynthesis > aspartate family > aspartate-derived amino acids > methionine > salvage pathway (11)
